# Lipoic acid metabolism - Tachysurus fulvidraco (yellow catfish)
KEGG pathway tfd00785
Organism: Tachysurus fulvidraco (yellow catfish) (Eukaryotes > Animals > Fishes > Siluriformes)
Genes are placed on KEGG's reference pathway by orthology. The organism may not use every step.
Class: Metabolism > Metabolism of cofactors and vitamins

Pyruvate oxidation, pyruvate => acetyl-CoA (module M00307, complete in this genome)
1) Pyruvate + Thiamin diphosphate => 2-(alpha-Hydroxyethyl)thiamine diphosphate. Pyruvate + Thiamin diphosphate <=> 2-(alpha-Hydroxyethyl)thiamine diphosphate + CO2 (R00014, EC 1.2.4.1). Catalysed by pyruvate dehydrogenase E1 component subunit alpha: pdha1b (113661455), pdha1a (113663982); pyruvate dehydrogenase E1 component subunit beta: pdhb (113639103).
2) 2-(alpha-Hydroxyethyl)thiamine diphosphate + Enzyme N6-(lipoyl)lysine <=> [Dihydrolipoyllysine-residue acetyltransferase] S-acetyldihydrolipoyllysine + Thiamin diphosphate (R03270, EC 1.2.4.1). Catalysed by pyruvate dehydrogenase E1 component subunit alpha: pdha1b, pdha1a; pyruvate dehydrogenase E1 component subunit beta: pdhb.
3) [Dihydrolipoyllysine-residue acetyltransferase] S-acetyldihydrolipoyllysine => Acetyl-CoA + Enzyme N6-(dihydrolipoyl)lysine. Acetyl-CoA + Enzyme N6-(dihydrolipoyl)lysine <=> CoA + [Dihydrolipoyllysine-residue acetyltransferase] S-acetyldihydrolipoyllysine (R02569, EC 2.3.1.12). Catalysed by pyruvate dehydrogenase E2 component (dihydrolipoyllysine-residue acetyltransferase): dlat (113634951).
  Alternative to steps 1-3: Pyruvate => Acetyl-CoA. Pyruvate + CoA + NAD+ <=> Acetyl-CoA + CO2 + NADH + H+ (R00209, EC 1.2.1.104). Catalysed by pyruvate dehydrogenase E1 component subunit alpha: pdha1b, pdha1a; pyruvate dehydrogenase E1 component subunit beta: pdhb; dihydrolipoyl dehydrogenase: dldh (113660030); pyruvate dehydrogenase E2 component (dihydrolipoyllysine-residue acetyltransferase): dlat.
4) Enzyme N6-(dihydrolipoyl)lysine <=> Enzyme N6-(lipoyl)lysine. Enzyme N6-(dihydrolipoyl)lysine + NAD+ <=> Enzyme N6-(lipoyl)lysine + NADH + H+ (R07618, EC 1.8.1.4). Catalysed by dihydrolipoyl dehydrogenase: dldh.

Glycine cleavage system (module M00621, complete in this genome)
1) Glycine + Lipoylprotein <=> [Protein]-S8-aminomethyldihydrolipoyllysine + CO2 (R03425, EC 1.4.4.2). Catalysed by glycine cleavage system P protein (glycine dehydrogenase): gldc (113637599).
2) [Protein]-S8-aminomethyldihydrolipoyllysine + Tetrahydrofolate <=> Dihydrolipoylprotein + 5,10-Methylenetetrahydrofolate + Ammonia (R04125, EC 2.1.2.10). Catalysed by glycine cleavage system T protein (aminomethyltransferase): amt (113634329).
3) Dihydrolipoylprotein <=> Lipoylprotein. Dihydrolipoylprotein + NAD+ <=> Lipoylprotein + NADH + H+ (R03815, EC 1.8.1.4). Catalysed by dihydrolipoyl dehydrogenase: dldh.
4) From the substrate of step 2: Glycine + Tetrahydrofolate => Ammonia + 5,10-Methylenetetrahydrofolate. Glycine + Tetrahydrofolate + NAD+ <=> 5,10-Methylenetetrahydrofolate + Ammonia + CO2 + NADH + H+ (R01221, EC 1.4.1.27). Catalysed by glycine cleavage system P protein (glycine dehydrogenase): gldc; dihydrolipoyl dehydrogenase: dldh; glycine cleavage system T protein (aminomethyltransferase): amt; glycine cleavage system H protein: gcshb (113636474), gcsha (113650750).

Lipoic acid biosynthesis, animals and bacteria, octanoyl-ACP => dihydrolipoyl-H => dihydrolipoyl-E2 (module M00883, complete in this genome)
1) Octanoyl-[acp] => [Glycine cleavage system H]-N6-octanoyl-L-lysine. Octanoyl-[acp] + Glycine cleavage system H <=> [Glycine cleavage system H]-N6-octanoyl-L-lysine + Acyl-carrier protein (R12428, EC 2.3.1.181). Catalysed by lipoyl(octanoyl) transferase 2: lipt2 (113643520).
2) [Glycine cleavage system H]-N6-octanoyl-L-lysine => Dihydrolipoylprotein. [Glycine cleavage system H]-N6-octanoyl-L-lysine + [Fe-S] cluster scaffold protein carrying a [4Fe-4S]2+ cluster + 2 S-Adenosyl-L-methionine + 2 Reduced [2Fe-2S] ferredoxin + 8 H+ <=> Dihydrolipoylprotein + [Fe-S] cluster scaffold protein + 2 Hydrogen sulfide + 4 Fe2+ + 2 L-Methionine + 2 5'-Deoxyadenosine + 2 Oxidized [2Fe-2S] ferredoxin (R12424, EC 2.8.1.8). Catalysed by lipoyl synthase: lias (113660657).
3) Dihydrolipoylprotein => Enzyme N6-(dihydrolipoyl)lysine. Dihydrolipoylprotein + Lipoyl-carrier protein E2 <=> Glycine cleavage system H + Enzyme N6-(dihydrolipoyl)lysine (R12432, EC 2.3.1.204). Catalysed by lipoyltransferase 1: lipt1 (113648702).

Lipoic acid biosynthesis, plants and bacteria, octanoyl-ACP => dihydrolipoyl-E2/H (module M00881, partly present)
1) Octanoyl-[acp] => [Lipoyl-carrier protein E2]-N6-octanoyl-L-lysine. Octanoyl-[acp] + Lipoyl-carrier protein E2 <=> [Lipoyl-carrier protein E2]-N6-octanoyl-L-lysine + Acyl-carrier protein (R12427, EC 2.3.1.181). Catalysed by lipoyltransferase 1: lipt1.
2) [Lipoyl-carrier protein E2]-N6-octanoyl-L-lysine => Enzyme N6-(dihydrolipoyl)lysine. [Lipoyl-carrier protein E2]-N6-octanoyl-L-lysine + [Fe-S] cluster scaffold protein carrying a [4Fe-4S]2+ cluster + 2 S-Adenosyl-L-methionine + 2 Reduced [2Fe-2S] ferredoxin + 8 H+ <=> Enzyme N6-(dihydrolipoyl)lysine + [Fe-S] cluster scaffold protein + 2 Hydrogen sulfide + 4 Fe2+ + 2 L-Methionine + 2 5'-Deoxyadenosine + 2 Oxidized [2Fe-2S] ferredoxin (R12423, EC 2.8.1.8). Catalysed by lipoyl synthase: lias.
3) From the substrate of step 1: Octanoyl-[acp] => [Glycine cleavage system H]-N6-octanoyl-L-lysine. Reaction R12428 (lipt2), as in step 1 of module M00883.
4) [Glycine cleavage system H]-N6-octanoyl-L-lysine => Dihydrolipoylprotein. Reaction R12424 (lias), as in step 2 of module M00883.

Further reactions
  Links Enzyme N6-(dihydrolipoyl)lysine + 2-Methylpropanoyl-CoA and [Dihydrolipoyllysine-residue (2-methylpropanoyl)transferase] S-(2-methylpropanoyl)dihydrolipoyllysine. 2-Methylpropanoyl-CoA + Enzyme N6-(dihydrolipoyl)lysine <=> CoA + [Dihydrolipoyllysine-residue (2-methylpropanoyl)transferase] S-(2-methylpropanoyl)dihydrolipoyllysine (R02662, EC 2.3.1.168). Catalysed by 2-oxoisovalerate dehydrogenase E2 component (dihydrolipoyl transacylase): 113644072, dbt (113650674).
  Links Enzyme N6-(dihydrolipoyl)lysine + (S)-2-Methylbutanoyl-CoA and [Dihydrolipoyllysine-residue (2-methylpropanoyl)transferase] S-(2-methylbutanoyl)dihydrolipoyllysine. (S)-2-Methylbutanoyl-CoA + Enzyme N6-(dihydrolipoyl)lysine <=> CoA + [Dihydrolipoyllysine-residue (2-methylpropanoyl)transferase] S-(2-methylbutanoyl)dihydrolipoyllysine (R03174, EC 2.3.1.168). Catalysed by 2-oxoisovalerate dehydrogenase E2 component (dihydrolipoyl transacylase): 113644072, dbt.
  Links Enzyme N6-(dihydrolipoyl)lysine + 3-Methylbutanoyl-CoA and [Dihydrolipoyllysine-residue (2-methylpropanoyl)transferase] S-(3-methylbutanoyl)dihydrolipoyllysine. 3-Methylbutanoyl-CoA + Enzyme N6-(dihydrolipoyl)lysine <=> CoA + [Dihydrolipoyllysine-residue (2-methylpropanoyl)transferase] S-(3-methylbutanoyl)dihydrolipoyllysine (R04097, EC 2.3.1.168). Catalysed by 2-oxoisovalerate dehydrogenase E2 component (dihydrolipoyl transacylase): 113644072, dbt.
  2-Oxoglutarate + Thiamin diphosphate => 3-Carboxy-1-hydroxypropyl-ThPP. 2-Oxoglutarate + Thiamin diphosphate <=> 3-Carboxy-1-hydroxypropyl-ThPP + CO2 (R00621, EC 1.2.4.2). Catalysed by 2-oxoglutarate dehydrogenase E1 component: ogdhb (113638393), ogdha (113638910), ogdhl (113639805).
  3-Carboxy-1-hydroxypropyl-ThPP + Enzyme N6-(lipoyl)lysine <=> [Dihydrolipoyllysine-residue succinyltransferase] S-succinyldihydrolipoyllysine + Thiamin diphosphate (R03316, EC 1.2.4.2). Catalysed by 2-oxoglutarate dehydrogenase E1 component: ogdhb, ogdha, ogdhl.
  Links Thiamin diphosphate + 3-Methyl-2-oxobutanoic acid and 2-Methyl-1-hydroxypropyl-ThPP. 3-Methyl-2-oxobutanoic acid + Thiamin diphosphate <=> 2-Methyl-1-hydroxypropyl-ThPP + CO2 (R07599, EC 1.2.4.4). Catalysed by 2-oxoisovalerate dehydrogenase E1 component subunit alpha: bckdha (113635714); 2-oxoisovalerate dehydrogenase E1 component subunit beta: bckdhb (113644424).
  Links 2-Methyl-1-hydroxypropyl-ThPP + Enzyme N6-(lipoyl)lysine and Thiamin diphosphate + [Dihydrolipoyllysine-residue (2-methylpropanoyl)transferase] S-(2-methylpropanoyl)dihydrolipoyllysine. 2-Methyl-1-hydroxypropyl-ThPP + Enzyme N6-(lipoyl)lysine <=> [Dihydrolipoyllysine-residue (2-methylpropanoyl)transferase] S-(2-methylpropanoyl)dihydrolipoyllysine + Thiamin diphosphate (R07600, EC 1.2.4.4). Catalysed by 2-oxoisovalerate dehydrogenase E1 component subunit alpha: bckdha; 2-oxoisovalerate dehydrogenase E1 component subunit beta: bckdhb.
  Links Thiamin diphosphate + 4-Methyl-2-oxopentanoate and 3-Methyl-1-hydroxybutyl-ThPP. 4-Methyl-2-oxopentanoate + Thiamin diphosphate <=> 3-Methyl-1-hydroxybutyl-ThPP + CO2 (R07601, EC 1.2.4.4). Catalysed by 2-oxoisovalerate dehydrogenase E1 component subunit alpha: bckdha; 2-oxoisovalerate dehydrogenase E1 component subunit beta: bckdhb.
  Links 3-Methyl-1-hydroxybutyl-ThPP + Enzyme N6-(lipoyl)lysine and Thiamin diphosphate + [Dihydrolipoyllysine-residue (2-methylpropanoyl)transferase] S-(3-methylbutanoyl)dihydrolipoyllysine. 3-Methyl-1-hydroxybutyl-ThPP + Enzyme N6-(lipoyl)lysine <=> [Dihydrolipoyllysine-residue (2-methylpropanoyl)transferase] S-(3-methylbutanoyl)dihydrolipoyllysine + Thiamin diphosphate (R07602, EC 1.2.4.4). Catalysed by 2-oxoisovalerate dehydrogenase E1 component subunit alpha: bckdha; 2-oxoisovalerate dehydrogenase E1 component subunit beta: bckdhb.
  Links Thiamin diphosphate + (S)-3-Methyl-2-oxopentanoic acid and 2-Methyl-1-hydroxybutyl-ThPP. (S)-3-Methyl-2-oxopentanoic acid + Thiamin diphosphate <=> 2-Methyl-1-hydroxybutyl-ThPP + CO2 (R07603, EC 1.2.4.4). Catalysed by 2-oxoisovalerate dehydrogenase E1 component subunit alpha: bckdha; 2-oxoisovalerate dehydrogenase E1 component subunit beta: bckdhb.
  Links 2-Methyl-1-hydroxybutyl-ThPP + Enzyme N6-(lipoyl)lysine and Thiamin diphosphate + [Dihydrolipoyllysine-residue (2-methylpropanoyl)transferase] S-(2-methylbutanoyl)dihydrolipoyllysine. 2-Methyl-1-hydroxybutyl-ThPP + Enzyme N6-(lipoyl)lysine <=> [Dihydrolipoyllysine-residue (2-methylpropanoyl)transferase] S-(2-methylbutanoyl)dihydrolipoyllysine + Thiamin diphosphate (R07604, EC 1.2.4.4). Catalysed by 2-oxoisovalerate dehydrogenase E1 component subunit alpha: bckdha; 2-oxoisovalerate dehydrogenase E1 component subunit beta: bckdhb.
  Thiamin diphosphate + 2-Oxoadipate => 4-Carboxy-1-hydroxybutyryl-ThPP. 2-Oxoadipate + Thiamin diphosphate <=> 4-Carboxy-1-hydroxybutyryl-ThPP + CO2 (R13166, EC 1.2.4.-). Catalysed by 2-oxoadipate dehydrogenase E1 component: dhtkd1 (113653931).
  4-Carboxy-1-hydroxybutyryl-ThPP + Enzyme N6-(lipoyl)lysine <=> [Dihydrolipoyllysine-residue succinyltransferase] S-glutaryldihydrolipoyllysine + Thiamin diphosphate (R13167, EC 1.2.4.-). Catalysed by 2-oxoadipate dehydrogenase E1 component: dhtkd1.
  [Dihydrolipoyllysine-residue succinyltransferase] S-glutaryldihydrolipoyllysine => Enzyme N6-(dihydrolipoyl)lysine + Glutaryl-CoA. Glutaryl-CoA + Enzyme N6-(dihydrolipoyl)lysine <=> CoA + [Dihydrolipoyllysine-residue succinyltransferase] S-glutaryldihydrolipoyllysine (R02571, EC 2.3.1.61). Catalysed by 2-oxoglutarate dehydrogenase E2 component (dihydrolipoamide succinyltransferase): dlst (113659563).
  [Dihydrolipoyllysine-residue succinyltransferase] S-succinyldihydrolipoyllysine => Succinyl-CoA + Enzyme N6-(dihydrolipoyl)lysine. Succinyl-CoA + Enzyme N6-(dihydrolipoyl)lysine <=> CoA + [Dihydrolipoyllysine-residue succinyltransferase] S-succinyldihydrolipoyllysine (R02570, EC 2.3.1.61). Catalysed by 2-oxoglutarate dehydrogenase E2 component (dihydrolipoamide succinyltransferase): dlst.
  Lipoyl-AMP => Enzyme N6-(lipoyl)lysine. Lipoyl-AMP + Lipoyl-carrier protein E2 <=> Enzyme N6-(lipoyl)lysine + AMP (R12450). Catalysed by lipoyltransferase 1: lipt1.

Modules complete in this genome
  Glycine cleavage system (M00621)
  Pyruvate oxidation, pyruvate => acetyl-CoA (M00307)
  Lipoic acid biosynthesis, eukaryotes, octanoyl-ACP => dihydrolipoyl-H (M00882)
  Lipoic acid biosynthesis, animals and bacteria, octanoyl-ACP => dihydrolipoyl-H => dihydrolipoyl-E2 (M00883)
